Pathway: Mismatch repair - Akkermansia glycaniphila
KEGG pathway agl03430
Organism: Akkermansia glycaniphila (Prokaryotes > Bacteria > Verrucomicrobiota > Akkermansia)
Projected from a reference pathway through KEGG orthologs, so not all of it need apply to this organism.
Class: Genetic Information Processing > Replication and repair

## Genes
  PYTT_1615: muts1: dna mismatch repair protein muts [K03555]
  PYTT_2477: mutl: dna mismatch repair protein mutl [K03572]
  PYTT_1674: p-loop containing nucleoside triphosphate hydrolase [K03657; EC 5.6.2.4]
  PYTT_0957: p-loop containing nucleoside triphosphate hydrolase [K03657; EC 5.6.2.4]
  PYTT_0939: xsea: exodeoxyribonuclease vii large subunit [K03601; EC 3.1.11.6]
  PYTT_0418: exonuclease vii small subunit [K03602; EC 3.1.11.6]
  PYTT_0646: recj: single-stranded-dna-specific exonuclease recj [K07462; EC 3.1.-.-]
  PYTT_0729: ssb: single-stranded dna-binding protein [K03111]
  PYTT_1859: polc: dna polymerase iii alpha subunit [K02337; EC 2.7.7.7]
  PYTT_1078: dnan: dna polymerase iii beta subunit [K02338; EC 2.7.7.7]
  PYTT_1316: dnax nterm: dna polymerase iii subunit gamma and tau [K02343; EC 2.7.7.7]
  PYTT_1210: hola: dna polymerase iii delta subunit [K02340; EC 2.7.7.7]
  PYTT_0021: dna polymerase iii delta subunit [K02341; EC 2.7.7.7]
  PYTT_0519: exonuclease rnase t/dna polymerase iii [K02342; EC 2.7.7.7]
  PYTT_2131: zinc-finger nad-dependent dna ligase c4-type [K01972; EC 6.5.1.2]
  PYTT_2403: s-adenosyl-l-methionine-dependent methyltransferase [K06223; EC 2.1.1.72]
